# Cell cycle organisation > cell cycle control > cyclin-dependent regulation > cyclin-dependent protein kinase complex > catalytic component CDKB

Organism: Citrus clementina
Source: MapMan bin assignment (PLAZA 5.0)

Genes assigned to this bin (1):
- LOC18042468 (cyclin-dependent kinase B2-2)

Identifier: 13.1.1.2.2
Parent bin: Cell cycle organisation > cell cycle control > cyclin-dependent regulation > cyclin-dependent protein kinase complex
